NAD(+) biosynthesis in Rhabdobacter roseus

Class: Cofactor biosynthesis. Proteins placed by automatic annotation (unreviewed entries).

Sub-pathway: iminoaspartate from L-aspartate (oxidase route)
Step 1 of 1: L-aspartate oxidase (EC 1.4.3.16). Genes: HNQ92_003586 (A0A840U0M5)
  L-aspartate + O2 = iminosuccinate + H2O2 [RHEA:25876]

Sub-pathway: nicotinate D-ribonucleotide from nicotinate
Step 1 of 1: nicotinate phosphoribosyltransferase (EC 6.3.4.21). Genes: HNQ92_004165 (A0A840TSZ2)
  5-phospho-alpha-D-ribose 1-diphosphate + nicotinate + ATP + H2O = nicotinate beta-D-ribonucleotide + ADP + phosphate + diphosphate [RHEA:36163]

Sub-pathway: quinolinate from L-kynurenine
Step 2 of 3: kynureninase (EC 3.7.1.3). Genes: kynU (HNQ92_003885, A0A840TS38)
  L-kynurenine + H2O = anthranilate + L-alanine + H(+) [RHEA:16813]
  3-hydroxy-L-kynurenine + H2O = 3-hydroxyanthranilate + L-alanine + H(+) [RHEA:25143]

Sub-pathway: quinolinate from iminoaspartate
Step 1 of 1: quinolinate synthase (EC 2.5.1.72). Genes: nadA (HNQ92_003584, A0A840TUU8)
  iminosuccinate + dihydroxyacetone phosphate = quinolinate + phosphate + 2 H2O + H(+) [RHEA:25888]

Sub-pathway: nicotinate D-ribonucleotide from quinolinate
Step 1 of 1: nicotinate-nucleotide diphosphorylase (carboxylating) (EC 2.4.2.19). Genes: HNQ92_005489 (A0A840TSH6)
  nicotinate beta-D-ribonucleotide + CO2 + diphosphate = quinolinate + 5-phospho-alpha-D-ribose 1-diphosphate + 2 H(+) [RHEA:12733]

Sub-pathway: deamido-NAD(+) from nicotinate D-ribonucleotide
Step 1 of 1: nicotinate-nucleotide adenylyltransferase (EC 2.7.7.18). Genes: nadD (HNQ92_000326, A0A840TGX1)
  nicotinate beta-D-ribonucleotide + ATP + H(+) = deamido-NAD(+) + diphosphate [RHEA:22860]

Sub-pathway: NAD(+) from deamido-NAD(+) (L-Gln route)
Step 1 of 1: NAD(+) synthase (glutamine-hydrolyzing) (EC 6.3.5.1). Genes: nadE (HNQ92_004366, A0A840TPG6)
  deamido-NAD(+) + L-glutamine + ATP + H2O = L-glutamate + AMP + diphosphate + NAD(+) + H(+) [RHEA:24384]
